Pathway: Pinene, camphor and geraniol degradation - Pseudoxanthomonas sp. SE1
KEGG pathway psse00907
Organism: Pseudoxanthomonas sp. SE1 (Prokaryotes > Bacteria > other Gammaproteobacteria > Pseudoxanthomonas)
The steps and any description are KEGG's general ones. This genome's genes are matched to them by orthology.
Only part of this genome's gene assignments is listed here.
Class: Metabolism > Metabolism of terpenoids and polyketides

Reactions:
* 3-Hydroxy-3-(4-methylpent-3-en-1-yl)glutaryl-CoA => 7-Methyl-3-oxo-6-octenoyl-CoA. 3-Hydroxy-3-(4-methylpent-3-en-1-yl)glutaryl-CoA <=> 7-Methyl-3-oxo-6-octenoyl-CoA + Acetate (R08090, EC 4.1.3.4). Catalysed by hydroxymethylglutaryl-CoA lyase: OY559_08300.
* 7-Methyl-3-oxo-6-octenoyl-CoA => 5-Methylhex-4-enoyl-CoA. 7-Methyl-3-oxo-6-octenoyl-CoA + CoA <=> 5-Methylhex-4-enoyl-CoA + Acetyl-CoA (R08091, EC 2.3.1.16). Catalysed by acetyl-CoA acyltransferase: OY559_10825.
* (2E)-5-Methylhexa-2,4-dienoyl-CoA => 3-Hydroxy-5-methylhex-4-enoyl-CoA. (2E)-5-Methylhexa-2,4-dienoyl-CoA + H2O <=> 3-Hydroxy-5-methylhex-4-enoyl-CoA (R08093, EC 4.2.1.17). Catalysed by 3-hydroxyacyl-CoA dehydrogenase / enoyl-CoA hydratase / 3-hydroxybutyryl-CoA epimerase: OY559_07500.
* 3-Hydroxy-5-methylhex-4-enoyl-CoA => 5-Methyl-3-oxo-4-hexenoyl-CoA. 3-Hydroxy-5-methylhex-4-enoyl-CoA + NAD+ <=> 5-Methyl-3-oxo-4-hexenoyl-CoA + NADH + H+ (R08094, EC 1.1.1.35). Catalysed by 3-hydroxyacyl-CoA dehydrogenase / enoyl-CoA hydratase / 3-hydroxybutyryl-CoA epimerase: OY559_07500.
* 5-Methyl-3-oxo-4-hexenoyl-CoA => 3-Methylcrotonyl-CoA. 5-Methyl-3-oxo-4-hexenoyl-CoA + CoA <=> 3-Methylcrotonyl-CoA + Acetyl-CoA (R08095, EC 2.3.1.16). Catalysed by acetyl-CoA acyltransferase: OY559_10825.
* cis-2-Methyl-5-isopropylhexa-2,5-dienoyl-CoA => 3-Hydroxy-2,6-dimethyl-5-methylene-heptanoyl-CoA. cis-2-Methyl-5-isopropylhexa-2,5-dienoyl-CoA + H2O <=> 3-Hydroxy-2,6-dimethyl-5-methylene-heptanoyl-CoA (R06411, EC 4.2.1.17). Catalysed by 3-hydroxyacyl-CoA dehydrogenase / enoyl-CoA hydratase / 3-hydroxybutyryl-CoA epimerase: OY559_07500.
* trans-2-Methyl-5-isopropylhexa-2,5-dienoyl-CoA => 3-Hydroxy-2,6-dimethyl-5-methylene-heptanoyl-CoA. trans-2-Methyl-5-isopropylhexa-2,5-dienoyl-CoA + H2O <=> 3-Hydroxy-2,6-dimethyl-5-methylene-heptanoyl-CoA (R06412, EC 4.2.1.17). Catalysed by 3-hydroxyacyl-CoA dehydrogenase / enoyl-CoA hydratase / 3-hydroxybutyryl-CoA epimerase: OY559_07500.
